UMP biosynthesis via de novo pathway in Thermus thermophilus HB27

Class: Pyrimidine metabolism. Proteins placed by automatic annotation (unreviewed entries).

Sub-pathway: (S)-dihydroorotate from bicarbonate
Step 3 of 3: dihydroorotase (EC 3.5.2.3). Genes: pyrC (TT_C0426, Q72KU1)
  (S)-dihydroorotate + H2O = N-carbamoyl-L-aspartate + H(+) [RHEA:24296]
